EMBL GEMs Thermus filiformis ATCC 43280: Membrane Lipid Metabolism
Organism: Thermus filiformis ATCC 43280
51 reactions and 26 genes.
The model file names no subsystems; reactions are grouped by the subsystem or pathway that their identifiers have in BiGG, VMH, KEGG or MetaCyc, so a group may be only a fragment of its pathway.

- 3-Oxooctadecanoyl-CoA + Coenzyme A <=> Acetyl-CoA + Palmitoyl-CoA (n-C16:0CoA) in the cytosol. Acetyl-CoA acyltransferase (hexadecanoyl-CoA), (r), encoded by WP_038063681.1.
- 2 Acetyl-CoA <=> Acetoacetyl-CoA + Coenzyme A in the cytosol. Acetyl-CoA C-acetyltransferase (EC 2.3.1.9), encoded by WP_038061969.1 or WP_045246499.1.
- Acetoacetyl-CoA + H+ + Nicotinamide adenine dinucleotide - reduced <=> (S)-3-Hydroxybutanoyl-CoA + Nicotinamide adenine dinucleotide in the cytosol. 3-hydroxyacyl-CoA dehydrogenase (acetoacetyl-CoA) (EC 1.1.1.35), encoded by WP_038066877.1.
- (S)-3-Hydroxybutanoyl-CoA <=> Crotonoyl-CoA + H2O in the cytosol. 3-hydroxyacyl-CoA dehydratase (3-hydroxybutanoyl-CoA) (EC 4.2.1.55), encoded by WP_038060783.1 or WP_038062315.1 or WP_038062993.1.
- Butanoyl-CoA + Flavin adenine dinucleotide oxidized <=> Crotonoyl-CoA + Flavin adenine dinucleotide reduced in the cytosol. Acyl-CoA dehydrogenase (butanoyl-CoA) (EC 1.3.99.3), encoded by WP_038061789.1 or WP_038062448.1 or WP_045246470.1.
- (S)-3-Hydroxybutanoyl-CoA + Nicotinamide adenine dinucleotide => Acetoacetyl-CoA + H+ + Nicotinamide adenine dinucleotide - reduced in the cytosol. 3-hydroxyacyl-CoA dehydrogenase (acetoacetyl-CoA) (EC 1.1.1.35), encoded by WP_038063683.1.
- Acetoacetyl-CoA + Coenzyme A => 2 Acetyl-CoA in the cytosol. 3-ketoacyl-CoA thiolase (EC 2.3.1.9), encoded by WP_038063681.1.
- Acetyl-CoA + Butanoyl-CoA <=> 3-Oxohexanoyl-CoA + Coenzyme A in the cytosol. Acetyl-CoA C-acyltransferase (butanoyl-CoA) (r) (EC 2.3.1.9), encoded by WP_038061386.1.
- 3-Oxohexanoyl-CoA + H+ + Nicotinamide adenine dinucleotide - reduced <=> (S)-3-Hydroxyhexanoyl-CoA + Nicotinamide adenine dinucleotide in the cytosol. 3-hydroxyacyl-CoA dehydrogenase (3-oxohexanoyl-CoA) (EC 1.1.1.35), encoded by WP_038061395.1 or WP_038066877.1.
- (S)-3-Hydroxyhexanoyl-CoA <=> H2O + Trans-Hex-2-enoyl-CoA in the cytosol. 3-hydroxyacyl-CoA dehydratase (3-hydroxyhexanoyl-CoA) (EC 4.2.1.74), encoded by WP_038060783.1 or WP_038062993.1.
- Flavin adenine dinucleotide oxidized + Hexanoyl-CoA (n-C6:0CoA) <=> Flavin adenine dinucleotide reduced + Trans-Hex-2-enoyl-CoA in the cytosol. Acyl-CoA dehydrogenase (hexanoyl-CoA) (EC 1.3.99.3), encoded by WP_038061789.1 or WP_038062448.1 or WP_045246470.1.
- (S)-3-Hydroxyhexanoyl-CoA + Nicotinamide adenine dinucleotide => 3-Oxohexanoyl-CoA + H+ + Nicotinamide adenine dinucleotide - reduced in the cytosol. 3-hydroxyacyl-CoA dehydrogenase (3-oxohexanoyl-CoA) (EC 1.1.1.35), encoded by WP_038063683.1.
- Acetyl-CoA + Hexanoyl-CoA (n-C6:0CoA) <=> 3-Oxooctanoyl-CoA + Coenzyme A in the cytosol. Acetyl-CoA C-acyltransferase (hexanoyl-CoA) (r) (EC 2.3.1.9), encoded by WP_038061386.1.
- 3-Oxooctanoyl-CoA + H+ + Nicotinamide adenine dinucleotide - reduced <=> (S)-3-Hydroxyoctanoyl-CoA + Nicotinamide adenine dinucleotide in the cytosol. 3-hydroxyacyl-CoA dehydrogenase (3-oxooctanoyl-CoA) (EC 1.1.1.35), encoded by WP_038061395.1 or WP_038066877.1.
- (S)-3-Hydroxyoctanoyl-CoA <=> H2O + Trans-Oct-2-enoyl-CoA in the cytosol. 3-hydroxyacyl-CoA dehydratase (3-hydroxyoctanoyl-CoA) (EC 4.2.1.74), encoded by WP_038060783.1 or WP_038062993.1.
- Flavin adenine dinucleotide oxidized + Octanoyl-CoA (n-C8:0CoA) <=> Flavin adenine dinucleotide reduced + Trans-Oct-2-enoyl-CoA in the cytosol. Acyl-CoA dehydrogenase (octanoyl-CoA) (EC 1.3.99.3), encoded by WP_038061789.1 or WP_038062448.1.
- (S)-3-Hydroxyoctanoyl-CoA + Nicotinamide adenine dinucleotide => 3-Oxooctanoyl-CoA + H+ + Nicotinamide adenine dinucleotide - reduced in the cytosol. 3-hydroxyacyl-CoA dehydrogenase (3-oxooctanoyl-CoA) (EC 1.1.1.35), encoded by WP_038063683.1.
- Acetyl-CoA + Octanoyl-CoA (n-C8:0CoA) <=> 3-Oxodecanoyl-CoA + Coenzyme A in the cytosol. Acetyl-CoA C-acyltransferase (octanoyl-CoA) (r) (EC 2.3.1.9), encoded by WP_038061386.1.
- 3-Oxodecanoyl-CoA + H+ + Nicotinamide adenine dinucleotide - reduced <=> (S)-3-Hydroxydecanoyl-CoA + Nicotinamide adenine dinucleotide in the cytosol. 3-hydroxyacyl-CoA dehydrogenase (3-oxodecanoyl-CoA) (EC 1.1.1.35), encoded by WP_038061395.1 or WP_038066877.1.
- (S)-3-Hydroxydecanoyl-CoA <=> Trans-Dec-2-enoyl-CoA + H2O in the cytosol. 3-hydroxyacyl-CoA dehydratase (3-hydroxydecanoyl-CoA) (EC 4.2.1.74), encoded by WP_038060783.1 or WP_038062993.1.
- Decanoyl-CoA (n-C10:0CoA) + Flavin adenine dinucleotide oxidized <=> Trans-Dec-2-enoyl-CoA + Flavin adenine dinucleotide reduced in the cytosol. Acyl-CoA dehydrogenase (decanoyl-CoA) (EC 1.3.99.3), encoded by WP_038061789.1 or WP_038062448.1.
- (S)-3-Hydroxydecanoyl-CoA + Nicotinamide adenine dinucleotide => 3-Oxodecanoyl-CoA + H+ + Nicotinamide adenine dinucleotide - reduced in the cytosol. 3-hydroxyacyl-CoA dehydrogenase (3-oxodecanoyl-CoA) (EC 1.1.1.35), encoded by WP_038063683.1.
- Acetyl-CoA + Tetradecanoyl-CoA (n-C14:0CoA) <=> 3-Oxohexadecanoyl-CoA + Coenzyme A in the cytosol. Acetyl-CoA C-acyltransferase (tetradecanoyl-CoA) (r) (EC 2.3.1.9), encoded by WP_038061386.1.
- 3-Oxohexadecanoyl-CoA + H+ + Nicotinamide adenine dinucleotide - reduced <=> (S)-3-Hydroxyhexadecanoyl-CoA + Nicotinamide adenine dinucleotide in the cytosol. 3-hydroxyacyl-CoA dehydrogenase (3-oxohexadecanoyl-CoA) (EC 1.1.1.35), encoded by WP_038061395.1 or WP_038066877.1.
- (S)-3-Hydroxyhexadecanoyl-CoA <=> H2O + Trans-Hexadec-2-enoyl-CoA in the cytosol. 3-hydroxyacyl-CoA dehydratase (3-hydroxyhexadecanoyl-CoA) (EC 4.2.1.74), encoded by WP_038060783.1 or WP_038062993.1.
- Flavin adenine dinucleotide oxidized + Palmitoyl-CoA (n-C16:0CoA) <=> Flavin adenine dinucleotide reduced + Trans-Hexadec-2-enoyl-CoA in the cytosol. Acyl-CoA dehydrogenase (hexadecanoyl-CoA) (EC 1.3.99.3), encoded by WP_038061789.1 or WP_038062448.1.
- Hexadecenoyl-CoA (n-C16:1CoA) <=> Trans-Hexadec-2-enoyl-CoA in the cytosol. 3-cis-2-trans-enoyl-CoA isomerase (EC 5.3.3.8), encoded by WP_038060783.1 or WP_038062993.1.
- (S)-3-Hydroxyhexadecanoyl-CoA + Nicotinamide adenine dinucleotide => 3-Oxohexadecanoyl-CoA + H+ + Nicotinamide adenine dinucleotide - reduced in the cytosol. 3-hydroxyacyl-CoA dehydrogenase (3-oxohexadecanoyl-CoA) (EC 1.1.1.35), encoded by WP_038063683.1.
- Acetyl-CoA + ATP + Bicarbonate => ADP + H+ + Malonyl-CoA + Phosphate in the cytosol. Acetyl-CoA carboxylase (EC 6.4.1.2), encoded by WP_038064648.1 and WP_038064651.1 and WP_038065993.1 and WP_038065995.1.
- Acyl carrier protein + Malonyl-CoA <=> Coenzyme A + Malonyl-[acyl-carrier protein] in the cytosol. Malonyl-CoA-ACP transacylase (EC 2.3.1.86), encoded by WP_038067513.1 or (WP_038067513.1 and WP_038067518.1).
- Acetoacetyl-ACP + 14 H+ + 4 Malonyl-[acyl-carrier protein] + 10 Nicotinamide adenine dinucleotide phosphate - reduced => 4 Acyl carrier protein + 4 CO2 + Dodecanoyl-ACP (n-C12:0ACP) + 5 H2O + 10 Nicotinamide adenine dinucleotide phosphate in the cytosol. Fatty acid biosynthesis (n-C12:0), encoded by WP_038063974.1 and WP_038067521.1 and WP_038067574.1 and WP_045246320.1.
- Acyl carrier protein + Acetyl-CoA <=> Acetyl-ACP + Coenzyme A in the cytosol. Acetyl-CoA ACP transacylase (EC 2.3.1.86), encoded by WP_038064697.1 or WP_038067510.1 or WP_038067521.1 or (WP_038064697.1 and WP_038067518.1).
- Acetyl-ACP + H+ + Malonyl-[acyl-carrier protein] => Acyl carrier protein + Acetoacetyl-ACP + CO2 in the cytosol. Beta-ketoacyl-ACP synthase (EC 2.3.1.86), encoded by WP_038067510.1 or WP_038067521.1 or (WP_038067510.1 and WP_038067521.1).
- Acetoacetyl-ACP + 17 H+ + 5 Malonyl-[acyl-carrier protein] + 12 Nicotinamide adenine dinucleotide phosphate - reduced => 5 Acyl carrier protein + 5 CO2 + 6 H2O + Myristoyl-ACP (n-C14:0ACP) + 12 Nicotinamide adenine dinucleotide phosphate in the cytosol. Fatty acid biosynthesis (n-C14:0), encoded by WP_038063974.1 and WP_038067521.1 and WP_038067574.1 and WP_045246320.1.
- Acetoacetyl-ACP + 20 H+ + 6 Malonyl-[acyl-carrier protein] + 14 Nicotinamide adenine dinucleotide phosphate - reduced => 6 Acyl carrier protein + 6 CO2 + 7 H2O + 14 Nicotinamide adenine dinucleotide phosphate + Palmitoyl-ACP (n-C16:0ACP) in the cytosol. Fatty acid biosynthesis (n-C16:0), encoded by WP_038063974.1 and WP_038067521.1 and WP_038067574.1 and WP_045246320.1.
- Dodecanoyl-ACP (n-C12:0ACP) + 2 H+ + Malonyl-[acyl-carrier protein] + Nicotinamide adenine dinucleotide phosphate - reduced => (R)-3-Hydroxytetradecanoyl-[acyl-carrier protein] + Acyl carrier protein + CO2 + Nicotinamide adenine dinucleotide phosphate in the cytosol. 3-hydroxy-myristoyl-ACP synthesis, encoded by (WP_038067521.1 and WP_045246320.1) or (WP_038067510.1 and WP_038067516.1 and WP_038067521.1).
- Acetyl-CoA + H+ + Malonyl-[acyl-carrier protein] => Acetoacetyl-ACP + CO2 + Coenzyme A in the cytosol. Beta-ketoacyl-ACP synthase (2) (EC 2.3.1.180), encoded by WP_038064697.1 or WP_038067510.1 or WP_038067521.1 or (WP_038067510.1 and WP_038067521.1).
- H+ + Malonyl-[acyl-carrier protein] => Acetyl-ACP + CO2 in the cytosol. Malonyl-ACP decarboxylase (EC 4.1.1.87), encoded by WP_038067510.1 or WP_038067521.1.
- Dodecanoyl-CoA (n-C12:0CoA) + Flavin adenine dinucleotide oxidized => Trans-Dodec-2-enoyl-CoA + Flavin adenine dinucleotide reduced in the cytosol. Acyl-CoA dehydrogenase (dodecanoyl-CoA) (EC 1.3.99.3), encoded by WP_038061789.1 or WP_038062448.1.
- (S)-3-Hydroxydodecanoyl-CoA <=> Trans-Dodec-2-enoyl-CoA + H2O in the cytosol. 3-hydroxyacyl-CoA dehydratase (3-hydroxydodecanoyl-CoA) (EC 4.2.1.74), encoded by WP_038060783.1 or WP_038062993.1.
- Flavin adenine dinucleotide oxidized + Tetradecanoyl-CoA (n-C14:0CoA) <=> Flavin adenine dinucleotide reduced + Trans-Tetradec-2-enoyl-CoA in the cytosol. Acyl-CoA dehydrogenase (tetradecanoyl-CoA) (EC 1.3.99.3), encoded by WP_038061789.1 or WP_038062448.1.
- Tetradecenoyl-CoA (n-C14:1CoA) <=> Trans-Tetradec-2-enoyl-CoA in the cytosol. 3-cis-2-trans-enoyl-CoA isomerase (EC 5.3.3.8), encoded by WP_038060783.1 or WP_038062993.1.
- (S)-3-Hydroxytetradecanoyl-CoA <=> H2O + Trans-Tetradec-2-enoyl-CoA in the cytosol. 3-hydroxyacyl-CoA dehydratase (3-hydroxytetradecanoyl-CoA) (EC 4.2.1.74), encoded by WP_038060783.1 or WP_038062993.1.
- Flavin adenine dinucleotide oxidized + Stearoyl-CoA (n-C18:0CoA) <=> Flavin adenine dinucleotide reduced + Trans-Octadec-2-enoyl-CoA in the cytosol. Acyl-CoA dehydrogenase (octadecanoyl-CoA), encoded by WP_038061789.1 or WP_038062448.1.
- Octadecenoyl-CoA (n-C18:1CoA) <=> Trans-Octadec-2-enoyl-CoA in the cytosol. 3-cis-2-trans-enoyl-CoA isomerase (EC 5.3.3.8), encoded by WP_038060783.1 or WP_038062993.1.
- (S)-3-Hydroxyoctadecanoyl-CoA <=> H2O + Trans-Octadec-2-enoyl-CoA in the cytosol. 3-hydroxyacyl-CoA dehydratase (3-hydroxyoctadecanoyl-CoA) (EC 4.2.1.134), encoded by WP_038060783.1 or WP_038062993.1.
- 3-Oxooctadecanoyl-CoA + H+ + Nicotinamide adenine dinucleotide - reduced <=> (S)-3-Hydroxyoctadecanoyl-CoA + Nicotinamide adenine dinucleotide in the cytosol. 3-hydroxyacyl-CoA dehydrogenase (3-oxooctadecanoyl-CoA), peroxisomal (EC 1.1.1.35), encoded by WP_038066877.1.
- 3-Oxododecanoyl-CoA + H+ + Nicotinamide adenine dinucleotide - reduced <=> (S)-3-Hydroxydodecanoyl-CoA + Nicotinamide adenine dinucleotide in the cytosol. 3-hydroxyacyl-CoA dehydrogenase (3-oxododecanoyl-CoA) (EC 1.1.1.35), encoded by WP_038061395.1 or WP_038066877.1.
- (S)-3-Hydroxydodecanoyl-CoA + Nicotinamide adenine dinucleotide => 3-Oxododecanoyl-CoA + H+ + Nicotinamide adenine dinucleotide - reduced in the cytosol. 3-hydroxyacyl-CoA dehydrogenase (3-oxododecanoyl-CoA) (EC 1.1.1.35), encoded by WP_038063683.1.
- 3-Oxotetradecanoyl-CoA + H+ + Nicotinamide adenine dinucleotide - reduced <=> (S)-3-Hydroxytetradecanoyl-CoA + Nicotinamide adenine dinucleotide in the cytosol. 3-hydroxyacyl-CoA dehydrogenase (3-oxotetradecanoyl-CoA) (EC 1.1.1.35), encoded by WP_038061395.1 or WP_038066877.1.
- (S)-3-Hydroxytetradecanoyl-CoA + Nicotinamide adenine dinucleotide => 3-Oxotetradecanoyl-CoA + H+ + Nicotinamide adenine dinucleotide - reduced in the cytosol. 3-hydroxyacyl-CoA dehydrogenase (3-oxotetradecanoyl-CoA) (EC 1.1.1.35), encoded by WP_038063683.1.